5-phospho-alpha-D-ribose 1-diphosphate biosynthesis in Luteimonas marina

Class: Metabolic intermediate biosynthesis. Proteins placed by automatic annotation (unreviewed entries).

Sub-pathway: 5-phospho-alpha-D-ribose 1-diphosphate from D-ribose 5-phosphate (route I)
Step 1 of 1: ribose-phosphate diphosphokinase (EC 2.7.6.1). Genes: prs (FQY83_09800, A0A5C5U357)
  D-ribose 5-phosphate + ATP = 5-phospho-alpha-D-ribose 1-diphosphate + AMP + H(+) [RHEA:15609]
